Lipoprotein biosynthesis (signal peptide cleavage) in Lonsdalea quercina

Class: Protein modification. Proteins placed by automatic annotation (unreviewed entries).

Other members. Genes: lspA (SAMN02982996_01595, A0A1H4B0D0)
